LOC103323149 targets
Prunus mume, PlantRegMap

Method: promoter scan with the factor's binding motif, no further support

Genes with the motif in their promoter (343):
LOC103332292, LOC103323971, LOC103323757, LOC103341306, LOC103340646, LOC103341142, LOC103333986, LOC107881095, LOC103324131, LOC103334738, LOC103321732, LOC103340573, LOC103326106, LOC103333525, LOC103337265, LOC103329293, LOC103328309, LOC103326882, LOC103320787, LOC103319006, LOC107880493, LOC103332727, LOC103324315, LOC103325662, LOC103342923,
TRNAG-GCC, LOC103328770, LOC103334373, LOC103334711, LOC103320395, LOC103344645, LOC103332079, LOC103338846, LOC103322576, LOC103332255, LOC103323995, LOC107881713, LOC103325691, LOC103320600, LOC103335472, LOC103344123, LOC103325646, LOC103326978, LOC103341772, LOC103321150, LOC103337193, LOC103326798, LOC103330904, LOC103330528, LOC103322622,
LOC107880374, LOC103338185, LOC103321378, LOC103321224, LOC103326980, LOC103344474, LOC103323791, LOC103327697, LOC103325771, LOC103318627, LOC103324232, LOC103323550, LOC103333084, LOC107881121, LOC103328059, LOC103325181, LOC107880139, LOC103322812, LOC103344359, LOC103321394, LOC103342892, LOC103331964, LOC103338973, LOC103326634, LOC103342059,
LOC103334008, LOC103322884, LOC103328933, LOC103327534, LOC103334681, LOC103329714, LOC103322160, LOC103321049, LOC103330132, LOC103341946, LOC103337668, LOC103330844, LOC103324005, LOC103339734, LOC103343978, LOC103322403, LOC103337772, LOC103320533, LOC103326837, LOC103341497, LOC107880738, LOC103321000, LOC103326629, LOC103338512, LOC103339847,
LOC103334099, LOC103340789, LOC103341107, LOC103331566, LOC103318691, LOC103341204, LOC103326274, LOC103321799, LOC103326608, LOC103321245, LOC103325373, TRNAE-CUC, LOC103337789, LOC103322735, LOC103323165, LOC103331330, LOC103336280, LOC103343016, LOC103322237, LOC103336515, LOC103330591, LOC103333371, LOC103331863, LOC103332075, LOC103328675,
LOC103339784, LOC103342654, LOC103330319, LOC103334710, LOC103343121, LOC103325405, LOC103324625, LOC103330474, LOC103336388, LOC107881081, LOC103327142, LOC103338321, LOC103334179, LOC103326745, LOC103335470, LOC103323538, LOC103335007, LOC103336080, LOC103322031, LOC103327186, LOC103340382, LOC103322437, LOC103336361, LOC103328913, LOC103335821,
LOC103323762, LOC103339658, LOC103325168, LOC103320424, LOC103337495, LOC103326924, LOC103325687, LOC107881371, LOC103330632, LOC103332950, LOC103342473, LOC103336423, LOC103336647, LOC103332299, LOC103340749, LOC103322662, LOC103341208, LOC103330299, LOC103322400, LOC103332591, LOC103342584, LOC103319863, LOC103334201, LOC103328946, LOC103338915,
LOC103335223, LOC103322826, LOC103332173, LOC103325683, LOC103336935, LOC103322007, LOC103327218, LOC103343302, LOC103329500, LOC103329137, LOC103326902, LOC103341024, LOC103338257, LOC107880752, LOC103321288, LOC103324196, LOC103343496, LOC103342679, LOC103340991, LOC103322595, LOC103318660, LOC103332197, LOC103336985, LOC103338324, LOC103332293,
LOC103324840, LOC103322016, LOC103334361, LOC103336396, LOC103326741, LOC103324810, LOC103328003, LOC103327508, LOC103326199, LOC103320033, LOC103338109, LOC103336981, LOC103334892, LOC103331184, LOC103321764, LOC103337595, LOC103344572, LOC103325403, LOC103326130, LOC103320867, LOC103344571, LOC103325927, LOC107881699, LOC103330256, LOC103339372,
LOC107880906, LOC103327134, LOC103327553, LOC103319876, LOC103344172, LOC107880375, LOC103331381, LOC103331126, LOC103322468, LOC103333435, LOC103342587, LOC103325622, LOC103323974, LOC103323989, LOC103336483, LOC103318648, LOC103334095, LOC103330956, LOC103333151, LOC103339375, LOC103320135, LOC103332906, LOC103336953, LOC103338781, LOC103334366,
LOC103322088, LOC103342786, LOC103321136, LOC103320534, LOC103336774, LOC103319162, LOC103334986, LOC103332893, LOC103342259, LOC103338970, LOC103333224, LOC103339471, LOC103342495, LOC103329863, LOC103331619, LOC103341716, LOC103321527, TRNAV-CAC, LOC103341681, LOC103342096, LOC103319023, LOC103320695, LOC103331609, LOC103320964, LOC103327226,
LOC103340103, LOC103331810, LOC103341646, LOC103324855, LOC103331414, LOC103331185, LOC103324442, LOC103332532, LOC103341392, LOC103331445, LOC103322407, LOC103337246, LOC103320342, LOC103338934, LOC103328649, LOC103328875, LOC103336844, LOC103329694, LOC103332174, LOC103325684, LOC103333977, LOC107881708, LOC103327188, LOC103337542, LOC103338036,
LOC103327377, LOC103330544, LOC103323236, LOC103333180, LOC103330890, LOC103335439, LOC103330168, LOC103324190, LOC103341580, TRNAN-GUU, LOC103341088, LOC103327580, LOC103331198, LOC103342994, LOC103342474, LOC103320693, LOC103321377, LOC103338756, LOC103341530, LOC103334914, LOC103330103, LOC103340113, LOC107880104, LOC103329907, LOC103325929,
LOC103321506, LOC103339919, LOC103322098, LOC107880520, LOC103325686, LOC103323476, LOC103337898, LOC103327516, LOC103318734, LOC107882019, LOC103334367, LOC103319007, LOC103328453, LOC103321576, LOC103342507, LOC103328961, LOC103342439, LOC103324239
